Clock-controlled autophagy in bone metabolism
Sus scrofa pathway, WikiPathways WP5205
This pathway was inferred from Homo sapiens pathway WP5205.gpml (WP5205_r141205) with a 93.0% conversion rate.
Classified as: osteoblast; osteocyte; autophagy pathway; osteoclast

This integrated pathway shows cross-talk among circadian rhythm, autophagy and osteoclast/osteoblast differentiation pathways. 
Other pathways are shown as activators and/or inhibitors of the bone remodeling process.

Steps of the pathway (the order is not curated; it follows the arrows of the diagram):
1. NR1D2 inhibits IL6
2. NR1D2 inhibits NPAS2
3. NR1D2 inhibits (CLOCK, ARNTL (BMAL1))
4. NPAS2 leads to NOTCH1
5. NOTCH1 leads to (BMP2, BMP3, BMP4, BMP5, BMP6)
6. (BMP2, BMP3, BMP4, BMP5, BMP6) leads to SMAD5
7. (CLOCK, ARNTL (BMAL1)) inhibits BHLHE40
8. (CLOCK, ARNTL (BMAL1)) inhibits BHLHE41
9. (CLOCK, ARNTL (BMAL1)) inhibits IL3
10. (CLOCK, ARNTL (BMAL1)) leads to (BMP2, BMP3, BMP4, BMP5, BMP6)
11. BHLHE41 inhibits NPAS2
12. IL3 leads to LEP
13. LEP leads to (CLOCK, ARNTL (BMAL1))
14. LEP inhibits VCP
15. LEP leads to BECN1
16. VCP leads to (BMP2, BMP3, BMP4, BMP5, BMP6)
17. BECN1 inhibits BCL2
18. BECN1 leads to OPG
19. BECN1 leads to RUNX2
20. RUNX2 leads to OPG
21. RUNX2 leads to TNFSF11
22. TNFSF11 binds TNFRSF11A (inhibited by OPG)
23. TNFRSF11A leads to PRKAA2
24. TNFRSF11A inhibits MTOR
25. PRKAA2 inhibits (PER1, CRY1)
26. PRKAA2 leads to ULK1:ATG13:RB1CC1:ATG101 complex
27. PRKAA2 inhibits MTOR
28. PRKAA2 leads to BECN1:PIK3C3:AMBRA1:ARHGAP4 complex
29. (PER1, CRY1) inhibits PTH
30. ULK1:ATG13:RB1CC1:ATG101 complex leads to ATG5
31. MTOR inhibits ULK1:ATG13:RB1CC1:ATG101 complex
32. MTOR inhibits BECN1:PIK3C3:AMBRA1:ARHGAP4 complex
33. RORB inhibits NPAS2
34. CHRD inhibits (BMP2, BMP3, BMP4, BMP5, BMP6) (PMID 30400042)
35. CLOCK leads to PER1
36. NFATC1 binds E Box + BECN1:PIK3C3:AMBRA1:ARHGAP4 complex
37. E Box leads to (PER1, CRY1)
38. E Box leads to CRY1
39. CRY1 inhibits CRY1
40. CRY1 leads to TNFSF11
41. DRAM2 leads to ULK1:ATG13:RB1CC1:ATG101 complex
42. VCP inhibits CRY1
43. CRY1 inhibits ARNTL (BMAL1)
44. PLEKHM1 leads to vesicle
45. vesicle leads to vesicle (dashed line)
46. MAP1LC3A leads to MAP1LC3B (catalysed by ATG16L1, ATG4C)
47. (SMAD9, SMAD5, SMAD1, SMAD4) leads to BECN1
48. (SMAD9, SMAD5, SMAD1, SMAD4) leads to RUNX2
49. (SMAD9, SMAD5, SMAD1, SMAD4) leads to SP7
50. AMBRA1 leads to ATG5
51. TRAF6 binds TNFSF11
52. TRAF6 leads to ATG7
53. ATG7 leads to ATG5
54. AKT1 inhibits PTH
55. PTH leads to BMPR2
56. BMPR2 <-> LRP5
57. LRP5 inhibits SOST [extracellular region]; SOST [extracellular region] inhibits LRP5
58. SOST [extracellular region] leads to WNT10B
59. SOST [extracellular region] leads to WNT5A
60. SOST [extracellular region] inhibits BMP
61. SOST [extracellular region] inhibits MEPE [extracellular region]; MEPE [extracellular region] inhibits SOST [extracellular region]
62. SOST [extracellular region] leads to CTSK [extracellular region]
63. WNT5A leads to WNT10B
64. WNT5A leads to WNT16
65. WNT5A leads to IGF1 [extracellular region]
66. WNT16 inhibits WNT5A
67. IGF1 [extracellular region] inhibits WNT10B
68. IGF1 [extracellular region] leads to CTF1
69. BMP inhibits SEMA3A
70. BMP leads to RUNX2
71. SEMA3A inhibits BMPR2
72. SEMA3A -- SEMA4D
73. MEPE [extracellular region] is converted to MEPE
74. MEPE leads to BMP
75. LAMP2 leads to TNFSF11
76. LAMP2 leads to SQSTM1
77. SQSTM1 inhibits VCP
78. TNFSF11 leads to TNFSF11
79. (ATG5, ATG16L1, ATG12) inhibits SQSTM1
80. CALCA inhibits PTH
81. CALCA inhibits S1P
82. S1P leads to NFATC1 [extracellular region]
83. NFATC1 [extracellular region] leads to CSF1 [extracellular region]
84. CSF1 [extracellular region] leads to TNFSF11
85. CSF1 [extracellular region] leads to Osteoclastogenesis
86. CSF1 [extracellular region] inhibits SOST [extracellular region]
87. CSF1 [extracellular region] leads to CTSK [extracellular region]
88. IL3,6,7 leads to JAK2
89. JAK2 inhibits ATG10
90. ATG10 leads to ATG12
91. HMGB1 leads to TNFSF11
92. HMGB1 inhibits JAK2
93. SERPINF1 leads to LRP5
94. CTHRC1 inhibits WNT5A
95. ATG7 leads to MAP1LC3B
96. FYCO1 binds MAP1LC3B
97. ATG3 leads to SQSTM1
98. NOTCH1 leads to WNT16
99. WNT5A leads to WNT5A
100. WNT5A inhibits BMPR2
101. EFNB2 leads to NFATC1 [extracellular region]
102. DKK1 [extracellular region] inhibits WNT16
103. TGFB1 [extracellular region] leads to RUNX2
104. TRAP1 [extracellular region] <-> TNFRSF11A
105. TRAP1 [extracellular region] inhibits CTSK [extracellular region]
106. PTH inhibits SOST [extracellular region]
107. PTH leads to Osteogenesis [extracellular region]

Also drawn, without a connecting line: BMP6

Gene products (79): CLOCK, BMAL1, PER1, CRY1, MTOR, ULK1, ATG13, NFATC1, ATG5, ATG16L1, ATG12, BECN1, TNFRSF11A, RB1CC1, PIK3C3, ATG101, TNFSF11, AMBRA1, CTSK, ARHGAP4, SMAD9, SMAD5, SMAD1, PRKAA2, BMP2, LAMP2, WNT16, SEMA3A, WNT5A, TRAP1, MAP1LC3A, MAP1LC3B, IGF1, DKK1, SEMA4D, WNT10B, CTHRC1, EFNB2, CTF1, TGFB1, RUNX2, LEP, RORB, NPAS2, NR1D2, BHLHE40, BHLHE41, NOTCH1, BCL2, VCP, FYCO1, PLEKHM1, DRAM2, BMP3, BMP4, BMPR2, BMP5, BMP6, CALCA, SMAD4, SERPINF1, PTH, CSF1, JAK2, LRP5, CHRD, MEPE, AKT1, ATG10, HMGB1, SQSTM1, IL3, IL6, ATG7, SOST, ATG4C, ATG3, TRAF6, SP7

Small molecules: S1P (CHEBI:37550), BMP (CHEBI:60815)

Diagram labels: Circadian rhythm genes; Legend; Simulation; Inhibition; Binding; Catalysis; Coexistence relation; Flow; Osteoclast; Osteoblast; Autophagophore; Autophagosome; Lysosome; Autolysosme; Osteocyte
References:
- Glister C et al. (2018) Gremlin, Noggin, Chordin and follistatin differentially modulate BMP induced suppression of androgen secretion by bovine ovarian theca cells. J Mol Endocrinol. PMID 30400042